D-alanine biosynthesis in Mycolicibacterium elephantis DSM 44368

Class: Amino-acid biosynthesis. Proteins placed by automatic annotation (unreviewed entries).

Sub-pathway: D-alanine from L-alanine
Step 1 of 1: alanine racemase (EC 5.1.1.1). Genes: MELE44368_14395 (A0A439DX30)
  L-alanine = D-alanine [RHEA:20249]
